Coronavirus disease - COVID-19 - Arvicanthis niloticus (African grass rat)
KEGG pathway anu05171
Organism: Arvicanthis niloticus (African grass rat) (Eukaryotes > Animals > Mammals > Rodents)
Genes are placed on KEGG's reference pathway by orthology. The organism may not use every step.
Class: Human Diseases > Infectious disease: viral

Coronavirus disease of 2019 (COVID-19) is a highly contagious respiratory infection that is caused by the severe acute respiratory syndrome coronavirus 2 (SARS-CoV-2). SARS-CoV-2 infects alveolar epithelial cells [mainly alveolar epithelial type 2 (AEC2) cells] through the angiotensin-converting enzyme 2 (ACE2) receptor. Upon the occupancy of ACE2 by SARS-CoV-2, the increased serum level of free Angiotensin II (Ang II) due to a reduction of ACE2-mediated degradation promotes activation of the NF-kappa B pathway via Ang II type 1 receptor (AT1R), followed by  interleukin-6 (IL-6) production. SARS-CoV-2 also activates the innate immune system; macrophage stimulation triggers the overproduction of pro-inflammatory cytokines, including IL-6, and the "cytokine storm", which results in systemic inflammatory response syndrome and multiple organ failure. The combined effects of complement activation, dysregulated neutrophilia, endothelial injury, and hypercoagulability appear to be intertwined to drive the severe features of COVID-19.

[Interactions and regulation (reference wiring, genes placed by orthology)]
* Angiotensin II activates Agtr1/117713323 [AGTR1].
* Ace2 has lost its interaction with Angiotensin (1-7).
* Angiotensin (1-7) has lost its interaction with Mas1.
* Cybb activates Superoxide/Hydrogen peroxide.
* Superoxide/Hydrogen peroxide activates Nfkb1/Rela.
* Nfkb1/Rela induces expression of Tnf, Il6, Il1b, Il12a/Il12b, 117699631 [MMP3]/143439704 [MMP3], 117699743 [MMP1] group (117699743 [MMP1], 117699745 [MMP1], 117699856 [MMP1], 143439570 [MMP1], 143439571 [MMP1], 143439703 [MMP1]) and 117709856 [CCL2]/117711484 [CCL2].
* Tnf activates Tnfrsf1a.
* Tnfrsf1a indirectly activates Nfkbia/Nfkbib.
* Hbegf activates Egfr.
* Adam17 activates Tnf, Hbegf and Il6r.
* RNA has lost its interaction with the complex of Rps2 group (Rps2, Rps3, Rps3a, Rps4x, Rps5, Rps6, Rps7, Rps8, Rps9, Rps12, Rps13, Rps14, Rps15, Rps16, Rps17, Rps18, Rps19, Rps20, Rps21, Rps23, Rps24, Rps26, Rps27, Rps27l, Rps27a, Rps28, Rps29, Fau, Rpsa, 117710362 [RP-S2e], 117703514 [RP-S3e], 117713889 [RP-S3Ae], 117720076 [RP-S3Ae], 117714874 [RP-S4e], 117700989 [RP-S7e], 117708657 [RP-S14e], 117694195 [RP-S15Ae], 117698935 [RP-S15Ae], 117717309 [RP-S15Ae], 117716749 [RP-S16e], 117706048 [RP-S17e], 117719915 [RP-S23e], 117719610 [RP-S26e], 117695330 [RP-S27e], 117697313 [RP-S27Ae], 117705847 [RP-S27Ae], 117702599 [RP-S30e], 117716759 [RP-SAe]) + Rpl3l group (Rpl3l, Rpl3, Rpl4, Rpl6, Rpl7a, Rpl8, Rpl10, Rpl10l, Rpl10a, Rpl11, Rpl12, Rpl13, Rpl13a, Rpl15, Rpl18, Rpl18a, Rpl21, Rpl22l1, Rpl22, Rsl24d1, Rpl24, Rpl26, Rpl27, Rpl28, Rpl30, Rpl31, Rpl34, Rpl35, Rpl36, Rpl37, Rpl37a, Uba52, Rpl36a, Rplp0, Rplp2, 117709063 [RP-L4e], 117713838 [RP-L6e], 117719985 [RP-L7e], 117701134 [RP-L7Ae], 117701893 [RP-L7Ae], 117704265 [RP-L7Ae], 117716612 [RP-L10e], 117700122 [RP-L11e], 117705127 [RP-L13e], 117710971 [RP-L13Ae], 117722308 [RP-L18e], 117697348 [RP-L19e], 117707596 [RP-L19e], 117717995 [RP-L19e], 117694649 [RP-L22e], 117711666 [RP-L23Ae], 117700210 [RP-L24e], 117705607 [RP-L24e], 117704116 [RP-L26e], 117719878 [RP-L27e], 117711579 [RP-L29e], 117715394 [RP-L29e], 117718633 [RP-L29e], 117723713 [RP-L29e], 117710249 [RP-L32e], 117698146 [RP-L34e], 117699959 [RP-L37e], 117706662 [RP-L37e], 117707540 [RP-L37e], 117714137 [RP-L37e], 117699758 [RP-L38e], 117707919 [RP-L39e], 117713037 [RP-L39e], 117723536 [RP-L39e], 117694470 [RP-L44e], 117719537 [RP-LP0], 117696606 [RP-LP1], 117696809 [RP-LP1], 117699050 [RP-LP1], 117719548 [RP-LP1]).
* Il6 activates Il6r.
* Il6r activates Il6st.
* Il6st activates Jak1.
* Jak1 activates Stat3.
* Stat3 activates Nfkb1/Rela.
* Il6 activates the complex of Il6r + Il6st.
* The complex of Il6r + Il6st activates Jak1.
* Fcgr2a activates Syk.
* Fcgr2a indirectly activates Mapk3 group (Mapk3, Mapk1, Mapk12, Mapk11, Mapk14, Mapk13).
* Syk activates Pik3cb group (Pik3cb, Pik3ca, Pik3cd, Pik3r3, Pik3r2, Pik3r1) and Plcg1/Plcg2.
* Plcg1/Plcg2 activates Diacylglycerol.
* Diacylglycerol activates Prkca/Prkcb/Prkcg.
* Tlr2/Tlr4 activates Myd88.
* Myd88 activates Irak1/Irak4.
* Irak1/Irak4 activates Traf6.
* Traf6 activates the complex of Map3k7 + Tab2.
* Tlr7/Tlr8 activates Irak1/Irak4.
* Tlr3 activates Traf3.
* Traf3 activates the complex of Ikbke + Tbk1.
* The complex of Ikbke + Tbk1 activates Irf3 by phosphorylation.
* Irf3 induces expression of 117708733 [IFNA] group (117708733 [IFNA], 117709002 [IFNA], 117709023 [IFNA], 117709053 [IFNA], 117709056 [IFNA], 117709071 [IFNA], 117709072 [IFNA], 117709075 [IFNA], 117709078 [IFNA], 117709079 [IFNA], 117709081 [IFNA], 117709083 [IFNA], 117709084 [IFNA], 117709085 [IFNA], 117709086 [IFNA], 117709102 [IFNA]) and Ifnb1.
* Map3k7 indirectly activates Mapk8/Mapk9.
* Map3k7 activates Chuk group (Chuk, Ikbkb, Ikbkg, 117701914 [IKBKA]) by phosphorylation.
* Mapk8/Mapk9 activates Jun/Fos by phosphorylation.
* Chuk group phosphorylates Nfkbib/Nfkbia.
* Nfkb1/Rela induces expression of Nlrp3.
* Isg15 binds Ifih1.
* Ifih1 activates Mavs.
* Mavs activates Traf3.
* Rigi activates Mavs.
* Casp1/117699845 [CASP1] activates Il1b.
* Isg15 binds Irf3.
* Cgas activates Cyclic GMP-AMP.
* Cyclic GMP-AMP activates Sting1.
* Sting1 binds Tbk1.
* Tbk1 activates Irf3.
* Ifnar1/Ifnar2 binds Jak1/Tyk2.
* Jak1/Tyk2 activates Stat1 and Stat2 by phosphorylation.
* Stat2 binds Irf9.
* Irf9 induces expression of Adar, Oas3 group (Oas3, Oas2, 117697784 [OAS], 117697786 [OAS], 117697788 [OAS], 117697969 [OAS], 143437694 [OAS], 143437700 [OAS], 143437706 [OAS]), Mx1/117717924 [MX] and Eif2ak2/117701826 [EIF2AK2].
* Stat1 binds Irf9.
* C1qa group (C1qa, C1qb, C1qc, C1r, C1s) activates C2 and C4a.
* Cfb activates C3.
* C3 activates C3ar1.
* C5 activates C5 group (C5, C6, C7, C8a, C8b, C8g, C9) and C5ar1.
* C5ar1 indirectly activates Selp and Vwf.
* C6 group (C6, C7, C8a, C8b, C8g, C9) activates C5 group.
* Mbl2 activates Masp1/Masp2.
* Masp1/Masp2 activates Masp1 and F2.
* Masp1 activates Cfd.
* Cfd activates C3.
* F2 activates F13a1/F13b.

[Genes]
* Pik3cb (117693421): phosphatidylinositol 4,5-bisphosphate 3-kinase catalytic subunit beta isoform [K00922; EC 2.7.1.153]
* Pik3ca (117706649): phosphatidylinositol 4,5-bisphosphate 3-kinase catalytic subunit alpha isoform [K00922; EC 2.7.1.153]
* Pik3cd (117708986): phosphatidylinositol 4,5-bisphosphate 3-kinase catalytic subunit delta isoform isoform X1 [K00922; EC 2.7.1.153]
* Plcg1 (117703352): 1-phosphatidylinositol 4,5-bisphosphate phosphodiesterase gamma-1 [K01116; EC 3.1.4.11]
* 117710946: angiotensin-converting enzyme-like protein Ace3 [K01283; EC 3.4.15.1]
* 117711678: angiotensin-converting enzyme [K01283; EC 3.4.15.1]
* F2 (117702785): prothrombin isoform X1 [K01313; EC 3.4.21.5]
* C1r (117715497): complement C1r subcomponent [K01330; EC 3.4.21.41]
* C1s (117715251): complement C1s subcomponent [K01331; EC 3.4.21.42]
* C2 (117724307): complement C2 isoform X1 [K01332; EC 3.4.21.43]
* Cfd (143435878): complement factor D [K01334; EC 3.4.21.46]
* Cfb (117724306): complement factor B isoform X1 [K01335; EC 3.4.21.47]
* 117699845: caspase-1-like [K01370; EC 3.4.22.36]
* Casp1 (143439712): caspase-1 isoform X1 [K01370; EC 3.4.22.36]
* 117699743: interstitial collagenase B-like [K01388; EC 3.4.24.7]
* 117699745: interstitial collagenase B [K01388; EC 3.4.24.7]
* 117699856: interstitial collagenase A [K01388; EC 3.4.24.7]
* 143439570: interstitial collagenase B-like [K01388; EC 3.4.24.7]
* 143439571: interstitial collagenase B [K01388; EC 3.4.24.7]
* 143439703: interstitial collagenase A [K01388; EC 3.4.24.7]
* 117699631: stromelysin-1 [K01394; EC 3.4.24.17]
* 143439704: stromelysin-1 [K01394; EC 3.4.24.17]
* Nfkb1 (117707042): nuclear factor NF-kappa-B p105 subunit isoform X1 [K02580]
* Nfkbib (117694422): NF-kappa-B inhibitor beta isoform X1 [K02581]
* Pik3r3 (117708961): phosphatidylinositol 3-kinase regulatory subunit gamma isoform X1 [K02649]
* Pik3r2 (117721973): phosphatidylinositol 3-kinase regulatory subunit beta isoform X1 [K02649]
* Pik3r1 (117723761): phosphatidylinositol 3-kinase regulatory subunit alpha isoform X2 [K02649]
* Prkca (117709948): protein kinase C alpha type isoform X1 [K02677; EC 2.7.11.13]
* Rpl10a (117724327): large subunit ribosomal protein L10Ae [K02865]
* Rpl10 (117694126): large subunit ribosomal protein L10e [K02866]
* 117716612: large subunit ribosomal protein L10e [K02866]
* Rpl10l (117717193): large subunit ribosomal protein L10e [K02866]
* 117700122: 60S ribosomal protein L11-like [K02868]
* Rpl11 (117708146): large subunit ribosomal protein L11e [K02868]
* Rpl12 (117703299): large subunit ribosomal protein L12e [K02870]
* 117710971: large subunit ribosomal protein L13Ae [K02872]
* Rpl13a (117711906): large subunit ribosomal protein L13Ae [K02872]
* 117705127: 60S ribosomal protein L13-like [K02873]
* Rpl13 (117723418): 60S ribosomal protein L13 [K02873]
* Rpl15 (117706187): large subunit ribosomal protein L15e [K02877]
* Rpl18a (117721229): large subunit ribosomal protein L18Ae [K02882]
* Rpl18 (117707415): large subunit ribosomal protein L18e [K02883]
* 117722308: large subunit ribosomal protein L18e [K02883]
* 117697348: 60S ribosomal protein L19-like [K02885]
* 117707596: 60S ribosomal protein L19-like [K02885]
* 117717995: 60S ribosomal protein L19-like [K02885]
* Rpl21 (143438236): large subunit ribosomal protein L21e [K02889]
* 117694649: large subunit ribosomal protein L22e [K02891]
* Rpl22l1 (117707182): large subunit ribosomal protein L22e [K02891]
* Rpl22 (117709088): large subunit ribosomal protein L22e [K02891]
* 117711666: 60S ribosomal protein L23a-like [K02893]
* 117700210: large subunit ribosomal protein L24e [K02896]
* 117705607: large subunit ribosomal protein L24e [K02896]
* Rsl24d1 (117713151): large subunit ribosomal protein L24e [K02896]
* Rpl24 (117718225): large subunit ribosomal protein L24e [K02896]
* 117704116: 60S ribosomal protein L26-like [K02898]
* Rpl26 (117711982): large subunit ribosomal protein L26e [K02898]
* Rpl27 (117712018): large subunit ribosomal protein L27e [K02901]
* 117719878: 60S ribosomal protein L27-like [K02901]
* Rpl28 (143440830): large subunit ribosomal protein L28e [K02903]
* 117711579: 60S ribosomal protein L29-like [K02905]
* 117715394: 60S ribosomal protein L29-like [K02905]
* 117718633: 60S ribosomal protein L29-like [K02905]
* 117723713: 60S ribosomal protein L29-like [K02905]
* Rpl30 (117719043): large subunit ribosomal protein L30e [K02908]
* Rpl31 (117722313): large subunit ribosomal protein L31e [K02910]
* 117710249: 60S ribosomal protein L32-like [K02912]
* 117698146: 60S ribosomal protein L34-like [K02915]
* Rpl34 (117707865): large subunit ribosomal protein L34e [K02915]
* Rpl35 (117703487): large subunit ribosomal protein L35e [K02918]
* Rpl36 (117705104): large subunit ribosomal protein L36e [K02920]
* Rpl37a (117706005): large subunit ribosomal protein L37Ae [K02921]
* 117699959: 60S ribosomal protein L37-like [K02922]
* 117706662: 60S ribosomal protein L37-like [K02922]
* 117707540: 60S ribosomal protein L37-like [K02922]
* 117714137: large ribosomal subunit protein eL37-like [K02922]
* Rpl37 (117723887): large ribosomal subunit protein eL37 [K02922]
* 117699758: 60S ribosomal protein L38-like [K02923]
* 117707919: 60S ribosomal protein L39-like [K02924]
* 117713037: 60S ribosomal protein L39-like [K02924]
* 117723536: large ribosomal subunit protein eL39-like [K02924]
* Rpl3l (117711087): large subunit ribosomal protein L3e [K02925]
* Rpl3 (117718579): large subunit ribosomal protein L3e [K02925]
* Uba52 (117721471): ubiquitin-ribosomal protein eL40 fusion protein [K02927]
* 117694470: 60S ribosomal protein L36a-like [K02929]
* Rpl36a (117694705): 60S ribosomal protein L36a-like [K02929]
* Rpl4 (117699130): large subunit ribosomal protein L4e [K02930]
* 117709063: large subunit ribosomal protein L4e [K02930]
* Rpl6 (117698268): large subunit ribosomal protein L6e [K02934]
* 117713838: large subunit ribosomal protein L6e [K02934]
* 117701134: 60S ribosomal protein L7a-like [K02936]
* 117701893: 60S ribosomal protein L7a-like [K02936]
* Rpl7a (117703726): large subunit ribosomal protein L7Ae [K02936]
* 117704265: 60S ribosomal protein L7a-like [K02936]
* 117719985: 60S ribosomal protein L7-like isoform X1 [K02937]
* Rpl8 (117718480): large subunit ribosomal protein L8e [K02938]
* Rplp0 (117698070): large subunit ribosomal protein LP0 [K02941]
* 117719537: large subunit ribosomal protein LP0 [K02941]
* 117696606: 60S acidic ribosomal protein P1-like [K02942]
* 117696809: 60S acidic ribosomal protein P1-like [K02942]
* 117699050: 60S acidic ribosomal protein P1 [K02942]
* 117719548: 60S acidic ribosomal protein P1-like [K02942]
* Rplp2 (117709035): large subunit ribosomal protein LP2 [K02943]
* Rps12 (143441055): small subunit ribosomal protein S12e [K02951]
* Rps13 (117712576): small subunit ribosomal protein S13e [K02953]
* 117708657: small subunit ribosomal protein S14e [K02955]
* Rps14 (117720188): small subunit ribosomal protein S14e [K02955]
* 117694195: 40S ribosomal protein S15a-like [K02957]
* 117698935: 40S ribosomal protein S15a-like [K02957]
* 117717309: 40S ribosomal protein S15a [K02957]
* Rps15 (143435851): small subunit ribosomal protein S15e [K02958]
* Rps16 (117697930): small subunit ribosomal protein S16e [K02960]
* 117716749: 40S ribosomal protein S16-like [K02960]
* Rps17 (117702692): small subunit ribosomal protein S17e [K02962]
* 117706048: small subunit ribosomal protein S17e [K02962]
* Rps18 (117724494): small subunit ribosomal protein S18e [K02964]
* Rps19 (117696608): small subunit ribosomal protein S19e [K02966]
* Rps20 (143438576): small subunit ribosomal protein S20e [K02969]
* Rps21 (117703706): small subunit ribosomal protein S21e [K02971]
* Rps23 (117700484): 40S ribosomal protein S23 [K02973]
* 117719915: 40S ribosomal protein S23-like [K02973]
* Rps24 (117705846): small subunit ribosomal protein S24e [K02974]
* Rps26 (117696373): small subunit ribosomal protein S26e [K02976]
* 117719610: small subunit ribosomal protein S26e [K02976]
* 117697313: ubiquitin-40S ribosomal protein S27a-like [K02977]
* 117705847: ubiquitin-40S ribosomal protein S27a-like [K02977]
* Rps27a (117712486): ubiquitin-ribosomal protein eS31 fusion protein [K02977]
* 117695330: 40S ribosomal protein S27-like [K02978]
* Rps27 (117706703): small subunit ribosomal protein S27e [K02978]
* Rps27l (143439278): small subunit ribosomal protein S27e [K02978]
* Rps28 (143435969): small subunit ribosomal protein S28e [K02979]
* Rps29 (117717041): small subunit ribosomal protein S29e [K02980]
* 117710362: small subunit ribosomal protein S2e [K02981]
* Rps2 (117711045): small subunit ribosomal protein S2e [K02981]
* 117702599: small subunit ribosomal protein S30e [K02983]
* Fau (117713643): ubiquitin-like FUBI-ribosomal protein eS30 fusion protein [K02983]
* Rps3a (117707217): small subunit ribosomal protein S3Ae [K02984]
* 117713889: 40S ribosomal protein S3a-like [K02984]
* 117720076: 40S ribosomal protein S3a-like [K02984]
* 117703514: small subunit ribosomal protein S3e [K02985]
* Rps3 (117719536): small subunit ribosomal protein S3e [K02985]
* Rps4x (117695240): small subunit ribosomal protein S4e [K02987]
* 117714874: small subunit ribosomal protein S4e [K02987]
* Rps5 (117700705): small subunit ribosomal protein S5e [K02989]
* Rps6 (117708970): small ribosomal subunit protein eS6 [K02991]
* 117700989: 40S ribosomal protein S7-like [K02993]
* Rps7 (117717241): small subunit ribosomal protein S7e [K02993]
* Rps8 (117708880): small subunit ribosomal protein S8e [K02995]
* Rps9 (117700984): small subunit ribosomal protein S9e [K02997]
* Rps9 (143440896): small ribosomal subunit protein uS4 [K02997]
* Rpsa (117693441): small subunit ribosomal protein SAe [K02998]
* 117716759: 40S ribosomal protein SA-like [K02998]
* Tnf (117724681): tumor necrosis factor isoform X1 [K03156]
* Tnfrsf1a (117714946): tumor necrosis factor receptor superfamily member 1A [K03158]
* Traf3 (117697234): TNF receptor-associated factor 3 [K03174]
* Traf3 (143436754): TNF receptor-associated factor 3 [K03174]
* Traf6 (117703656): TNF receptor-associated factor 6 [K03175; EC 2.3.2.27]
* Vwf (117715558): von Willebrand factor [K03900]
* Fga (117707632): fibrinogen alpha chain [K03903]
* Fgb (117707813): fibrinogen beta chain isoform X1 [K03904]
* Fgg (117707110): fibrinogen gamma chain isoform X1 [K03905]
* F13b (117716519): coagulation factor XIII B polypeptide [K03906]
* F13a1 (117714412): coagulation factor XIII A chain [K03917; EC 2.3.2.13]
* C1qa (117708952): complement C1q subcomponent subunit A [K03986]
* C1qb (117708169): complement C1q subcomponent subunit B [K03987]
* C1qc (117708170): complement C1q subcomponent subunit C [K03988]
* C4a (117724465): complement C4-A [K03989]
* C3 (117705843): complement C3 [K03990]
* Mbl2 (117706161): mannose-binding protein C [K03991]
* Masp1 (117717904): mannan-binding lectin serine protease 1 [K03992; EC 3.4.21.-]
* Masp2 (117709627): mannan-binding lectin serine protease 2 [K03993; EC 3.4.21.104]
* C5 (117703602): complement C5 [K03994]
* C6 (117724000): complement component 6 [K03995]
* C7 (117723711): complement component 7 [K03996]
* C8a (117709481): complement component 8 subunit alpha [K03997]
* C8b (117709108): complement component 8 subunit beta [K03998]
* C8g (117710793): complement component 8 subunit gamma [K03999]
* C9 (117724030): complement component 9 [K04000]
* C3ar1 (117715335): C3a anaphylatoxin chemotactic receptor [K04009]
* C5ar1 (117700540): C5a anaphylatoxin chemotactic receptor 1 [K04010]
* C5ar1 (143440472): C5a anaphylatoxin chemotactic receptor 1 [K04010]
* Agtr1 (117707297): type-1 angiotensin II receptor [K04166]
* 117713323: type-1 angiotensin II receptor A [K04166]
* Mas1 (117700277): proto-oncogene Mas [K04303]
* Mas1 (143440048): proto-oncogene Mas [K04303]
* Egfr (117712744): epidermal growth factor receptor [K04361; EC 2.7.10.1]
* Mapk3 (117693439): mitogen-activated protein kinase 3 [K04371; EC 2.7.11.24]
* Mapk1 (117717711): mitogen-activated protein kinase 1 [K04371; EC 2.7.11.24]
* Fos (117697448): proto-oncogene c-Fos [K04379]
* Fos (143436951): protein c-Fos [K04379]
* Tab2 (117700141): TGF-beta-activated kinase 1 and MAP3K7-binding protein 2 [K04404]
* Tab2 (143440143): TAK1-binding protein 2 [K04404]
* Map3k7 (117698575): mitogen-activated protein kinase kinase kinase 7 isoform X1 [K04427; EC 2.7.11.25]
* Map3k7 (143438461): mitogen-activated protein kinase kinase kinase 7 isoform X1 [K04427; EC 2.7.11.25]
* Mapk8 (117705037): mitogen-activated protein kinase 8 isoform X1 [K04440; EC 2.7.11.24]
* Mapk9 (117709966): mitogen-activated protein kinase 9 isoform X1 [K04440; EC 2.7.11.24]
* Mapk12 (117718601): mitogen-activated protein kinase 12 isoform X1 [K04441; EC 2.7.11.24]
* Mapk11 (117718602): mitogen-activated protein kinase 11 [K04441; EC 2.7.11.24]
* Mapk14 (117724304): mitogen-activated protein kinase 14 isoform X1 [K04441; EC 2.7.11.24]
* Mapk13 (117724423): mitogen-activated protein kinase 13 [K04441; EC 2.7.11.24]
* Jun (117709069): transcription factor AP-1 [K04448]
* 117701914: inhibitor of nuclear factor kappa-B kinase subunit alpha-like [K04467; EC 2.7.11.10]
* Chuk (117712831): inhibitor of nuclear factor kappa-B kinase subunit alpha isoform X1 [K04467; EC 2.7.11.10]
* Il1b (117704054): interleukin-1 beta isoform X1 [K04519]
* Stat3 (117710477): signal transducer and activator of transcription 3 isoform X1 [K04692]
* Irf9 (117706177): interferon regulatory factor 9 [K04693]
* Myd88 (117693388): myeloid differentiation primary response protein MyD88 [K04729]
* Irak1 (117694459): interleukin-1 receptor-associated kinase 1 isoform X1 [K04730; EC 2.7.11.1]
* Irak4 (117718426): interleukin-1 receptor-associated kinase 4 [K04733; EC 2.7.11.1]
* Nfkbia (117717335): NF-kappa-B inhibitor alpha [K04734]
* Rela (117722582): transcription factor p65 [K04735]
* Il6r (117707604): interleukin-6 receptor subunit alpha [K05055]
* Il6st (117723760): interleukin-6 receptor subunit beta isoform X1 [K05060]
* Ifnar1 (117718162): interferon alpha/beta receptor 1 isoform X1 [K05130]
* Ifnar2 (117718170): interferon alpha/beta receptor 2 [K05131]
* Tlr3 (117721248): toll-like receptor 3 [K05401]
* Tlr7 (117694755): toll-like receptor 7 isoform X1 [K05404]
* Il6 (117720807): interleukin-6 [K05405]
* Il12a (117707571): interleukin-12 subunit alpha [K05406]
* Tbk1 (117696401): serine/threonine-protein kinase TBK1 [K05410; EC 2.7.11.10]
* Tbk1 (143436253): serine/threonine-protein kinase TBK1 [K05410; EC 2.7.11.10]
* Irf3 (117708685): interferon regulatory factor 3 isoform X1 [K05411]
* 117708733: interferon alpha-12-like [K05414]
* 117709002: interferon alpha-12-like [K05414]
* 117709023: interferon alpha-9 [K05414]
* 117709053: interferon alpha-1-like [K05414]
* 117709056: interferon alpha-1-like isoform X1 [K05414]
* 117709071: interferon alpha-7-like [K05414]
* 117709072: interferon alpha-12-like [K05414]
* 117709075: interferon alpha-12-like [K05414]
* 117709078: interferon alpha-12-like [K05414]
* 117709079: interferon alpha-1 [K05414]
* 117709081: interferon alpha-12-like [K05414]
* 117709083: interferon alpha-12-like [K05414]
* 117709084: interferon alpha-7 [K05414]
* 117709085: interferon alpha-12-like [K05414]
* 117709086: interferon alpha-7-like [K05414]
* 117709102: interferon alpha-1-like [K05414]
* Ifnb1 (117709633): interferon beta [K05415]
* Csf3 (117711638): granulocyte colony-stimulating factor [K05423]
* Il12b (117711474): interleukin-12 subunit beta [K05425]
* Csf2 (117711918): granulocyte-macrophage colony-stimulating factor [K05427]
* Il2 (117707066): interleukin-2 [K05429]
* Syk (117714378): tyrosine-protein kinase SYK [K05855; EC 2.7.10.2]
* Plcg2 (117723064): 1-phosphatidylinositol 4,5-bisphosphate phosphodiesterase gamma-2 [K05859; EC 3.1.4.11]
* Adam17 (117716809): disintegrin and metalloproteinase domain-containing protein 17 isoform X1 [K06059; EC 3.4.24.86]
* Fcgr2a (117712636): low affinity immunoglobulin gamma Fc region receptor II-a isoform X1 [K06472]
* Selp (117716337): P-selectin [K06496]
* Nrp1 (117722958): neuropilin-1 isoform X1 [K06724]
* Ikbkb (117721547): inhibitor of nuclear factor kappa-B kinase subunit beta isoform X3 [K07209; EC 2.7.11.10]
* Ikbkg (117695513): NF-kappa-B essential modulator isoform X1 [K07210]
* Ikbke (117716315): inhibitor of nuclear factor kappa-B kinase subunit epsilon isoform X1 [K07211; EC 2.7.11.10]
* Hbegf (117720218): heparin-binding EGF-like growth factor [K08523]
* Tmprss2 (117717665): transmembrane protease serine 2 isoform X1 [K09633; EC 3.4.21.122]
* Ace2 (117695200): angiotensin-converting enzyme 2 [K09708; EC 3.4.17.23]
* Tlr2 (117707783): toll-like receptor 2 [K10159]
* Tlr4 (117709586): toll-like receptor 4 isoform X1 [K10160]
* Tlr8 (117695526): toll-like receptor 8 [K10170]
* Jak1 (117709127): tyrosine-protein kinase JAK1 [K11217; EC 2.7.10.2]
* Tyk2 (117713684): non-receptor tyrosine-protein kinase TYK2 [K11219; EC 2.7.10.2]
* Stat1 (117705244): signal transducer and activator of transcription 1-alpha/beta [K11220]
* Stat2 (117696619): signal transducer and activator of transcription 2 isoform X1 [K11221]
* Stat2 (143436356): signal transducer and activator of transcription 2 [K11221]
* Isg15 (117709183): ubiquitin-like protein ISG15 [K12159]
* Rigi (117709414): antiviral innate immune response receptor RIG-I [K12646; EC 5.6.2.6]
* Ifih1 (117702567): interferon-induced helicase C domain-containing protein 1 [K12647; EC 5.6.2.6]
* Mavs (117704174): mitochondrial antiviral-signaling protein isoform X1 [K12648]
* Sting1 (117719568): stimulator of interferon genes protein [K12654]
* Cxcl10 (117699623): C-X-C motif chemokine 10 [K12671]
* Cxcl10 (143439862): C-X-C motif chemokine 10 [K12671]
* Nlrp3 (117711104): NACHT, LRR and PYD domains-containing protein 3 isoform X1 [K12800]
* Adar (117706678): double-stranded RNA-specific adenosine deaminase isoform X1 [K12968; EC 3.5.4.37]
* Oas3 (117697668): 2'-5'-oligoadenylate synthase 3 isoform X1 [K14216; EC 2.7.7.84]
* 117697784: inactive 2'-5'-oligoadenylate synthase 1B-like isoform X1 [K14216; EC 2.7.7.84]
* 117697786: 2'-5'-oligoadenylate synthase 1A [K14216; EC 2.7.7.84]
* 117697788: 2'-5'-oligoadenylate synthase 1A-like [K14216; EC 2.7.7.84]
* 117697969: 2'-5'-oligoadenylate synthase 1A-like [K14216; EC 2.7.7.84]
* Oas2 (117698180): LOW QUALITY PROTEIN: 2'-5'-oligoadenylate synthase 2 [K14216; EC 2.7.7.84]
* Oas3 (143437692): 2'-5'-oligoadenylate synthase 3 isoform X1 [K14216; EC 2.7.7.84]
* Oas2 (143437693): 2'-5'-oligoadenylate synthase 2 [K14216; EC 2.7.7.84]
* 143437694: 2'-5'-oligoadenylate synthase 1A-like [K14216; EC 2.7.7.84]
* 143437700: 2'-5'-oligoadenylate synthase 1A [K14216; EC 2.7.7.84]
* 143437706: 2'-5'-oligoadenylate synthase 1A-like [K14216; EC 2.7.7.84]
* 117709856: C-C motif chemokine 2 [K14624]
* 117711484: C-C motif chemokine 12-like [K14624]
* Mx1 (117717483): interferon-induced GTP-binding protein Mx1 [K14754]
* 117717924: interferon-induced GTP-binding protein Mx1-like [K14754]
* 117701826: LOW QUALITY PROTEIN: interferon-induced, double-stranded RNA-activated protein kinase-like [K16195; EC 2.7.11.1]
* Eif2ak2 (117717229): interferon-induced, double-stranded RNA-activated protein kinase [K16195; EC 2.7.11.1]
* Cgas (117693634): cyclic GMP-AMP synthase [K17834; EC 2.7.7.86]
* Prkcb (117717067): protein kinase C beta type isoform X1 [K19662; EC 2.7.11.13]
* Prkcg (117701003): protein kinase C gamma type isoform X1 [K19663; EC 2.7.11.13]
* Prkcg (143440904): protein kinase C gamma type [K19663; EC 2.7.11.13]
* Cybb (117694361): cytochrome b-245 heavy chain [K21421; EC 1.-.-.-]
